Methylglyoxal degradation in Paragemmobacter kunshanensis

Class: Secondary metabolite metabolism. Proteins placed by automatic annotation (unreviewed entries).

Sub-pathway: (R)-lactate from methylglyoxal
Step 2 of 2: hydroxyacylglutathione hydrolase (EC 3.1.2.6). Genes: gloB (G5V65_07030, A0A6M1TUQ4)
  an S-(2-hydroxyacyl)glutathione + H2O = a 2-hydroxy carboxylate + glutathione + H(+) [RHEA:21864]
